XMP biosynthesis via de novo pathway in Nitrosomonas mobilis

Class: Purine metabolism. Proteins placed by automatic annotation (unreviewed entries).

Sub-pathway: XMP from IMP
Step 1 of 1: IMP dehydrogenase (EC 1.1.1.205). Genes: guaB (NSMM_490075, A0A1G5SG62)
  IMP + NAD(+) + H2O = XMP + NADH + H(+) [RHEA:11708]
